CDP-diacylglycerol biosynthesis in Takifugu rubripes

Class: Phospholipid metabolism. Proteins placed by automatic annotation (unreviewed entries).

Sub-pathway: CDP-diacylglycerol from sn-glycerol 3-phosphate
Step 1 of 3: glycerol-3-phosphate 1-O-acyltransferase (EC 2.3.1.15). Genes: gpam (H2TX56)
  sn-glycerol 3-phosphate + an acyl-CoA = a 1-acyl-sn-glycero-3-phosphate + CoA [RHEA:15325]
  sn-glycerol 3-phosphate + hexadecanoyl-CoA = 1-hexadecanoyl-sn-glycero-3-phosphate + CoA [RHEA:35723]
  sn-glycerol 3-phosphate + (9Z)-octadecenoyl-CoA = 1-(9Z-octadecenoyl)-sn-glycero-3-phosphate + CoA [RHEA:37199]
  dodecanoyl-CoA + sn-glycerol 3-phosphate = 1-dodecanoyl-sn-glycerol 3-phosphate + CoA [RHEA:35727]
  (9Z,12Z)-octadecadienoyl-CoA + sn-glycerol 3-phosphate = 1-(9Z,12Z)-octadecadienoyl-sn-glycero-3-phosphate + CoA [RHEA:37203]
  sn-glycerol 3-phosphate + octadecanoyl-CoA = 1-octadecanoyl-sn-glycero-3-phosphate + CoA [RHEA:37195]
  1-acyl-sn-glycero-3-phospho-(1'-sn-glycerol) + an acyl-CoA = a 1,2-diacyl-sn-glycero-3-phospho-(1'-sn-glycerol) + CoA [RHEA:33203]
Step 1 of 3: glycerol-3-phosphate 1-O-acyltransferase (EC 2.3.1.15). Genes: gpam (A0A674PI59)
  sn-glycerol 3-phosphate + an acyl-CoA = a 1-acyl-sn-glycero-3-phosphate + CoA [RHEA:15325]
  sn-glycerol 3-phosphate + hexadecanoyl-CoA = 1-hexadecanoyl-sn-glycero-3-phosphate + CoA [RHEA:35723]
  sn-glycerol 3-phosphate + (9Z)-octadecenoyl-CoA = 1-(9Z-octadecenoyl)-sn-glycero-3-phosphate + CoA [RHEA:37199]
  (9Z,12Z)-octadecadienoyl-CoA + sn-glycerol 3-phosphate = 1-(9Z,12Z)-octadecadienoyl-sn-glycero-3-phosphate + CoA [RHEA:37203]
  dodecanoyl-CoA + sn-glycerol 3-phosphate = 1-dodecanoyl-sn-glycerol 3-phosphate + CoA [RHEA:35727]
  sn-glycerol 3-phosphate + octadecanoyl-CoA = 1-octadecanoyl-sn-glycero-3-phosphate + CoA [RHEA:37195]
  1-acyl-sn-glycero-3-phospho-(1'-sn-glycerol) + an acyl-CoA = a 1,2-diacyl-sn-glycero-3-phospho-(1'-sn-glycerol) + CoA [RHEA:33203]
Step 3 of 3: phosphatidate cytidylyltransferase (EC 2.7.7.41). Genes: tamm41 (H2S0L1)
  a 1,2-diacyl-sn-glycero-3-phosphate + CTP + H(+) = a CDP-1,2-diacyl-sn-glycerol + diphosphate [RHEA:16229]
Step 3 of 3: phosphatidate cytidylyltransferase (EC 2.7.7.41). Genes: cds1 (A0A674NX45)
  a 1,2-diacyl-sn-glycero-3-phosphate + CTP + H(+) = a CDP-1,2-diacyl-sn-glycerol + diphosphate [RHEA:16229]
  1-octadecanoyl-2-(5Z,8Z,11Z,14Z-eicosatetraenoyl)-sn-glycero-3-phosphate + CTP + H(+) = 1-octadecanoyl-2-(5Z,8Z,11Z,14Z-eicosatetraenoyl)-sn-glycero-3-cytidine-5'-diphosphate + diphosphate [RHEA:45648]
  1,2-di-(5Z,8Z,11Z,14Z)-eicosatetraenoyl-sn-glycero-3-phosphate + CTP + H(+) = 1,2-di-(5Z,8Z,11Z,14Z-eicosatetraenoyl)-sn-glycero-3-cytidine-5'-diphosphate + diphosphate [RHEA:45656]
  1,2-di-(9Z-octadecenoyl)-sn-glycero-3-phosphate + CTP + H(+) = 1,2-di-(9Z-octadecenoyl)-sn-glycero-3-cytidine-5'-diphosphate + diphosphate [RHEA:45676]
  1-octadecanoyl-2-(9Z,12Z-octadecadienoyl)-sn-glycero-3-phosphate + CTP + H(+) = 1-octadecanoyl-2-(9Z,12Z-octadecadienoyl)-sn-glycero-3-cytidine-5'-diphosphate + diphosphate [RHEA:45660]
  1,2-di-(9Z,12Z-octadecadienoyl)-sn-glycero-3-phosphate + CTP + H(+) = 1,2-di-(9Z,12Z-octadecadienoyl)-sn-glycero-3-cytidine-5'-diphosphate + diphosphate [RHEA:45672]
  1-octadecanoyl-2-(4Z,7Z,10Z,13Z,16Z,19Z-docosahexaenoyl)-sn-glycero-3-phosphate + CTP + H(+) = 1-octadecanoyl-2-(4Z,7Z,10Z,13Z,16Z,19Z-docosahexaenoyl)-sn-glycero-3-cytidine-5'-diphosphate + diphosphate [RHEA:45668]
  1-octadecanoyl-2-(9Z-octadecenoyl)-sn-glycero-3-phosphate + CTP + H(+) = 1-octadecanoyl-2-(9Z-octadecenoyl)-sn-glycero-3-cytidine-5'-diphosphate + diphosphate [RHEA:45664]
  1-hexadecanoyl-2-(5Z,8Z,11Z,14Z-eicosatetraenoyl)-sn-glycero-3-phosphate + CTP + H(+) = 1-hexadecanoyl-2-(5Z,8Z,11Z,14Z-eicosatetraenoyl)-sn-glycero-3-cytidine-5'-diphosphate + diphosphate [RHEA:45652]
Step 3 of 3: phosphatidate cytidylyltransferase (EC 2.7.7.41). Genes: cds1 (A0A674NV79)
  a 1,2-diacyl-sn-glycero-3-phosphate + CTP + H(+) = a CDP-1,2-diacyl-sn-glycerol + diphosphate [RHEA:16229]
  1-octadecanoyl-2-(5Z,8Z,11Z,14Z-eicosatetraenoyl)-sn-glycero-3-phosphate + CTP + H(+) = 1-octadecanoyl-2-(5Z,8Z,11Z,14Z-eicosatetraenoyl)-sn-glycero-3-cytidine-5'-diphosphate + diphosphate [RHEA:45648]
  1,2-di-(9Z,12Z-octadecadienoyl)-sn-glycero-3-phosphate + CTP + H(+) = 1,2-di-(9Z,12Z-octadecadienoyl)-sn-glycero-3-cytidine-5'-diphosphate + diphosphate [RHEA:45672]
  1-octadecanoyl-2-(9Z,12Z-octadecadienoyl)-sn-glycero-3-phosphate + CTP + H(+) = 1-octadecanoyl-2-(9Z,12Z-octadecadienoyl)-sn-glycero-3-cytidine-5'-diphosphate + diphosphate [RHEA:45660]
  1-octadecanoyl-2-(9Z-octadecenoyl)-sn-glycero-3-phosphate + CTP + H(+) = 1-octadecanoyl-2-(9Z-octadecenoyl)-sn-glycero-3-cytidine-5'-diphosphate + diphosphate [RHEA:45664]
  1-octadecanoyl-2-(4Z,7Z,10Z,13Z,16Z,19Z-docosahexaenoyl)-sn-glycero-3-phosphate + CTP + H(+) = 1-octadecanoyl-2-(4Z,7Z,10Z,13Z,16Z,19Z-docosahexaenoyl)-sn-glycero-3-cytidine-5'-diphosphate + diphosphate [RHEA:45668]
  1-hexadecanoyl-2-(5Z,8Z,11Z,14Z-eicosatetraenoyl)-sn-glycero-3-phosphate + CTP + H(+) = 1-hexadecanoyl-2-(5Z,8Z,11Z,14Z-eicosatetraenoyl)-sn-glycero-3-cytidine-5'-diphosphate + diphosphate [RHEA:45652]
  1,2-di-(5Z,8Z,11Z,14Z)-eicosatetraenoyl-sn-glycero-3-phosphate + CTP + H(+) = 1,2-di-(5Z,8Z,11Z,14Z-eicosatetraenoyl)-sn-glycero-3-cytidine-5'-diphosphate + diphosphate [RHEA:45656]
  1,2-di-(9Z-octadecenoyl)-sn-glycero-3-phosphate + CTP + H(+) = 1,2-di-(9Z-octadecenoyl)-sn-glycero-3-cytidine-5'-diphosphate + diphosphate [RHEA:45676]
Step 3 of 3: phosphatidate cytidylyltransferase (EC 2.7.7.41). Genes: cds2 (H2UMM5)
  a 1,2-diacyl-sn-glycero-3-phosphate + CTP + H(+) = a CDP-1,2-diacyl-sn-glycerol + diphosphate [RHEA:16229]
  1-hexadecanoyl-2-(5Z,8Z,11Z,14Z-eicosatetraenoyl)-sn-glycero-3-phosphate + CTP + H(+) = 1-hexadecanoyl-2-(5Z,8Z,11Z,14Z-eicosatetraenoyl)-sn-glycero-3-cytidine-5'-diphosphate + diphosphate [RHEA:45652]
  1-octadecanoyl-2-(5Z,8Z,11Z,14Z-eicosatetraenoyl)-sn-glycero-3-phosphate + CTP + H(+) = 1-octadecanoyl-2-(5Z,8Z,11Z,14Z-eicosatetraenoyl)-sn-glycero-3-cytidine-5'-diphosphate + diphosphate [RHEA:45648]
  1-octadecanoyl-2-(9Z-octadecenoyl)-sn-glycero-3-phosphate + CTP + H(+) = 1-octadecanoyl-2-(9Z-octadecenoyl)-sn-glycero-3-cytidine-5'-diphosphate + diphosphate [RHEA:45664]
  1,2-di-(9Z-octadecenoyl)-sn-glycero-3-phosphate + CTP + H(+) = 1,2-di-(9Z-octadecenoyl)-sn-glycero-3-cytidine-5'-diphosphate + diphosphate [RHEA:45676]
  1,2-di-(9Z,12Z-octadecadienoyl)-sn-glycero-3-phosphate + CTP + H(+) = 1,2-di-(9Z,12Z-octadecadienoyl)-sn-glycero-3-cytidine-5'-diphosphate + diphosphate [RHEA:45672]
  1-octadecanoyl-2-(4Z,7Z,10Z,13Z,16Z,19Z-docosahexaenoyl)-sn-glycero-3-phosphate + CTP + H(+) = 1-octadecanoyl-2-(4Z,7Z,10Z,13Z,16Z,19Z-docosahexaenoyl)-sn-glycero-3-cytidine-5'-diphosphate + diphosphate [RHEA:45668]
  1-octadecanoyl-2-(9Z,12Z-octadecadienoyl)-sn-glycero-3-phosphate + CTP + H(+) = 1-octadecanoyl-2-(9Z,12Z-octadecadienoyl)-sn-glycero-3-cytidine-5'-diphosphate + diphosphate [RHEA:45660]
  1,2-di-(5Z,8Z,11Z,14Z)-eicosatetraenoyl-sn-glycero-3-phosphate + CTP + H(+) = 1,2-di-(5Z,8Z,11Z,14Z-eicosatetraenoyl)-sn-glycero-3-cytidine-5'-diphosphate + diphosphate [RHEA:45656]
Step 3 of 3: phosphatidate cytidylyltransferase (EC 2.7.7.41). Genes: cds2 (A0A674P2I0)
  a 1,2-diacyl-sn-glycero-3-phosphate + CTP + H(+) = a CDP-1,2-diacyl-sn-glycerol + diphosphate [RHEA:16229]
  1,2-di-(5Z,8Z,11Z,14Z)-eicosatetraenoyl-sn-glycero-3-phosphate + CTP + H(+) = 1,2-di-(5Z,8Z,11Z,14Z-eicosatetraenoyl)-sn-glycero-3-cytidine-5'-diphosphate + diphosphate [RHEA:45656]
  1-octadecanoyl-2-(5Z,8Z,11Z,14Z-eicosatetraenoyl)-sn-glycero-3-phosphate + CTP + H(+) = 1-octadecanoyl-2-(5Z,8Z,11Z,14Z-eicosatetraenoyl)-sn-glycero-3-cytidine-5'-diphosphate + diphosphate [RHEA:45648]
  1-octadecanoyl-2-(9Z-octadecenoyl)-sn-glycero-3-phosphate + CTP + H(+) = 1-octadecanoyl-2-(9Z-octadecenoyl)-sn-glycero-3-cytidine-5'-diphosphate + diphosphate [RHEA:45664]
  1-hexadecanoyl-2-(5Z,8Z,11Z,14Z-eicosatetraenoyl)-sn-glycero-3-phosphate + CTP + H(+) = 1-hexadecanoyl-2-(5Z,8Z,11Z,14Z-eicosatetraenoyl)-sn-glycero-3-cytidine-5'-diphosphate + diphosphate [RHEA:45652]
  1-octadecanoyl-2-(4Z,7Z,10Z,13Z,16Z,19Z-docosahexaenoyl)-sn-glycero-3-phosphate + CTP + H(+) = 1-octadecanoyl-2-(4Z,7Z,10Z,13Z,16Z,19Z-docosahexaenoyl)-sn-glycero-3-cytidine-5'-diphosphate + diphosphate [RHEA:45668]
  1,2-di-(9Z,12Z-octadecadienoyl)-sn-glycero-3-phosphate + CTP + H(+) = 1,2-di-(9Z,12Z-octadecadienoyl)-sn-glycero-3-cytidine-5'-diphosphate + diphosphate [RHEA:45672]
  1-octadecanoyl-2-(9Z,12Z-octadecadienoyl)-sn-glycero-3-phosphate + CTP + H(+) = 1-octadecanoyl-2-(9Z,12Z-octadecadienoyl)-sn-glycero-3-cytidine-5'-diphosphate + diphosphate [RHEA:45660]
  1,2-di-(9Z-octadecenoyl)-sn-glycero-3-phosphate + CTP + H(+) = 1,2-di-(9Z-octadecenoyl)-sn-glycero-3-cytidine-5'-diphosphate + diphosphate [RHEA:45676]
Step 3 of 3: phosphatidate cytidylyltransferase (EC 2.7.7.41). Genes: cds1 (A0A674N4G5)
  a 1,2-diacyl-sn-glycero-3-phosphate + CTP + H(+) = a CDP-1,2-diacyl-sn-glycerol + diphosphate [RHEA:16229]
  1,2-di-(5Z,8Z,11Z,14Z)-eicosatetraenoyl-sn-glycero-3-phosphate + CTP + H(+) = 1,2-di-(5Z,8Z,11Z,14Z-eicosatetraenoyl)-sn-glycero-3-cytidine-5'-diphosphate + diphosphate [RHEA:45656]
  1-octadecanoyl-2-(4Z,7Z,10Z,13Z,16Z,19Z-docosahexaenoyl)-sn-glycero-3-phosphate + CTP + H(+) = 1-octadecanoyl-2-(4Z,7Z,10Z,13Z,16Z,19Z-docosahexaenoyl)-sn-glycero-3-cytidine-5'-diphosphate + diphosphate [RHEA:45668]
  1-octadecanoyl-2-(9Z-octadecenoyl)-sn-glycero-3-phosphate + CTP + H(+) = 1-octadecanoyl-2-(9Z-octadecenoyl)-sn-glycero-3-cytidine-5'-diphosphate + diphosphate [RHEA:45664]
  1-hexadecanoyl-2-(5Z,8Z,11Z,14Z-eicosatetraenoyl)-sn-glycero-3-phosphate + CTP + H(+) = 1-hexadecanoyl-2-(5Z,8Z,11Z,14Z-eicosatetraenoyl)-sn-glycero-3-cytidine-5'-diphosphate + diphosphate [RHEA:45652]
  1,2-di-(9Z,12Z-octadecadienoyl)-sn-glycero-3-phosphate + CTP + H(+) = 1,2-di-(9Z,12Z-octadecadienoyl)-sn-glycero-3-cytidine-5'-diphosphate + diphosphate [RHEA:45672]
  1,2-di-(9Z-octadecenoyl)-sn-glycero-3-phosphate + CTP + H(+) = 1,2-di-(9Z-octadecenoyl)-sn-glycero-3-cytidine-5'-diphosphate + diphosphate [RHEA:45676]
  1-octadecanoyl-2-(5Z,8Z,11Z,14Z-eicosatetraenoyl)-sn-glycero-3-phosphate + CTP + H(+) = 1-octadecanoyl-2-(5Z,8Z,11Z,14Z-eicosatetraenoyl)-sn-glycero-3-cytidine-5'-diphosphate + diphosphate [RHEA:45648]
  1-octadecanoyl-2-(9Z,12Z-octadecadienoyl)-sn-glycero-3-phosphate + CTP + H(+) = 1-octadecanoyl-2-(9Z,12Z-octadecadienoyl)-sn-glycero-3-cytidine-5'-diphosphate + diphosphate [RHEA:45660]
Step 3 of 3: phosphatidate cytidylyltransferase (EC 2.7.7.41). Genes: cds1 (A0A674NZP4)
  a 1,2-diacyl-sn-glycero-3-phosphate + CTP + H(+) = a CDP-1,2-diacyl-sn-glycerol + diphosphate [RHEA:16229]
  1-octadecanoyl-2-(9Z-octadecenoyl)-sn-glycero-3-phosphate + CTP + H(+) = 1-octadecanoyl-2-(9Z-octadecenoyl)-sn-glycero-3-cytidine-5'-diphosphate + diphosphate [RHEA:45664]
  1-octadecanoyl-2-(5Z,8Z,11Z,14Z-eicosatetraenoyl)-sn-glycero-3-phosphate + CTP + H(+) = 1-octadecanoyl-2-(5Z,8Z,11Z,14Z-eicosatetraenoyl)-sn-glycero-3-cytidine-5'-diphosphate + diphosphate [RHEA:45648]
  1-octadecanoyl-2-(9Z,12Z-octadecadienoyl)-sn-glycero-3-phosphate + CTP + H(+) = 1-octadecanoyl-2-(9Z,12Z-octadecadienoyl)-sn-glycero-3-cytidine-5'-diphosphate + diphosphate [RHEA:45660]
  1-hexadecanoyl-2-(5Z,8Z,11Z,14Z-eicosatetraenoyl)-sn-glycero-3-phosphate + CTP + H(+) = 1-hexadecanoyl-2-(5Z,8Z,11Z,14Z-eicosatetraenoyl)-sn-glycero-3-cytidine-5'-diphosphate + diphosphate [RHEA:45652]
  1-octadecanoyl-2-(4Z,7Z,10Z,13Z,16Z,19Z-docosahexaenoyl)-sn-glycero-3-phosphate + CTP + H(+) = 1-octadecanoyl-2-(4Z,7Z,10Z,13Z,16Z,19Z-docosahexaenoyl)-sn-glycero-3-cytidine-5'-diphosphate + diphosphate [RHEA:45668]
  1,2-di-(5Z,8Z,11Z,14Z)-eicosatetraenoyl-sn-glycero-3-phosphate + CTP + H(+) = 1,2-di-(5Z,8Z,11Z,14Z-eicosatetraenoyl)-sn-glycero-3-cytidine-5'-diphosphate + diphosphate [RHEA:45656]
  1,2-di-(9Z-octadecenoyl)-sn-glycero-3-phosphate + CTP + H(+) = 1,2-di-(9Z-octadecenoyl)-sn-glycero-3-cytidine-5'-diphosphate + diphosphate [RHEA:45676]
  1,2-di-(9Z,12Z-octadecadienoyl)-sn-glycero-3-phosphate + CTP + H(+) = 1,2-di-(9Z,12Z-octadecadienoyl)-sn-glycero-3-cytidine-5'-diphosphate + diphosphate [RHEA:45672]
Step 3 of 3: phosphatidate cytidylyltransferase (EC 2.7.7.41). Genes: cds1 (A0A674P2U2)
  a 1,2-diacyl-sn-glycero-3-phosphate + CTP + H(+) = a CDP-1,2-diacyl-sn-glycerol + diphosphate [RHEA:16229]
  1-octadecanoyl-2-(9Z-octadecenoyl)-sn-glycero-3-phosphate + CTP + H(+) = 1-octadecanoyl-2-(9Z-octadecenoyl)-sn-glycero-3-cytidine-5'-diphosphate + diphosphate [RHEA:45664]
  1-hexadecanoyl-2-(5Z,8Z,11Z,14Z-eicosatetraenoyl)-sn-glycero-3-phosphate + CTP + H(+) = 1-hexadecanoyl-2-(5Z,8Z,11Z,14Z-eicosatetraenoyl)-sn-glycero-3-cytidine-5'-diphosphate + diphosphate [RHEA:45652]
  1,2-di-(5Z,8Z,11Z,14Z)-eicosatetraenoyl-sn-glycero-3-phosphate + CTP + H(+) = 1,2-di-(5Z,8Z,11Z,14Z-eicosatetraenoyl)-sn-glycero-3-cytidine-5'-diphosphate + diphosphate [RHEA:45656]
  1-octadecanoyl-2-(9Z,12Z-octadecadienoyl)-sn-glycero-3-phosphate + CTP + H(+) = 1-octadecanoyl-2-(9Z,12Z-octadecadienoyl)-sn-glycero-3-cytidine-5'-diphosphate + diphosphate [RHEA:45660]
  1-octadecanoyl-2-(5Z,8Z,11Z,14Z-eicosatetraenoyl)-sn-glycero-3-phosphate + CTP + H(+) = 1-octadecanoyl-2-(5Z,8Z,11Z,14Z-eicosatetraenoyl)-sn-glycero-3-cytidine-5'-diphosphate + diphosphate [RHEA:45648]
  1-octadecanoyl-2-(4Z,7Z,10Z,13Z,16Z,19Z-docosahexaenoyl)-sn-glycero-3-phosphate + CTP + H(+) = 1-octadecanoyl-2-(4Z,7Z,10Z,13Z,16Z,19Z-docosahexaenoyl)-sn-glycero-3-cytidine-5'-diphosphate + diphosphate [RHEA:45668]
  1,2-di-(9Z,12Z-octadecadienoyl)-sn-glycero-3-phosphate + CTP + H(+) = 1,2-di-(9Z,12Z-octadecadienoyl)-sn-glycero-3-cytidine-5'-diphosphate + diphosphate [RHEA:45672]
  1,2-di-(9Z-octadecenoyl)-sn-glycero-3-phosphate + CTP + H(+) = 1,2-di-(9Z-octadecenoyl)-sn-glycero-3-cytidine-5'-diphosphate + diphosphate [RHEA:45676]
Step 3 of 3: phosphatidate cytidylyltransferase (EC 2.7.7.41). Genes: cds2 (A0A674N0U9)
  a 1,2-diacyl-sn-glycero-3-phosphate + CTP + H(+) = a CDP-1,2-diacyl-sn-glycerol + diphosphate [RHEA:16229]
  1-octadecanoyl-2-(4Z,7Z,10Z,13Z,16Z,19Z-docosahexaenoyl)-sn-glycero-3-phosphate + CTP + H(+) = 1-octadecanoyl-2-(4Z,7Z,10Z,13Z,16Z,19Z-docosahexaenoyl)-sn-glycero-3-cytidine-5'-diphosphate + diphosphate [RHEA:45668]
  1-octadecanoyl-2-(9Z,12Z-octadecadienoyl)-sn-glycero-3-phosphate + CTP + H(+) = 1-octadecanoyl-2-(9Z,12Z-octadecadienoyl)-sn-glycero-3-cytidine-5'-diphosphate + diphosphate [RHEA:45660]
  1,2-di-(5Z,8Z,11Z,14Z)-eicosatetraenoyl-sn-glycero-3-phosphate + CTP + H(+) = 1,2-di-(5Z,8Z,11Z,14Z-eicosatetraenoyl)-sn-glycero-3-cytidine-5'-diphosphate + diphosphate [RHEA:45656]
  1,2-di-(9Z-octadecenoyl)-sn-glycero-3-phosphate + CTP + H(+) = 1,2-di-(9Z-octadecenoyl)-sn-glycero-3-cytidine-5'-diphosphate + diphosphate [RHEA:45676]
  1,2-di-(9Z,12Z-octadecadienoyl)-sn-glycero-3-phosphate + CTP + H(+) = 1,2-di-(9Z,12Z-octadecadienoyl)-sn-glycero-3-cytidine-5'-diphosphate + diphosphate [RHEA:45672]
  1-octadecanoyl-2-(9Z-octadecenoyl)-sn-glycero-3-phosphate + CTP + H(+) = 1-octadecanoyl-2-(9Z-octadecenoyl)-sn-glycero-3-cytidine-5'-diphosphate + diphosphate [RHEA:45664]
  1-hexadecanoyl-2-(5Z,8Z,11Z,14Z-eicosatetraenoyl)-sn-glycero-3-phosphate + CTP + H(+) = 1-hexadecanoyl-2-(5Z,8Z,11Z,14Z-eicosatetraenoyl)-sn-glycero-3-cytidine-5'-diphosphate + diphosphate [RHEA:45652]
  1-octadecanoyl-2-(5Z,8Z,11Z,14Z-eicosatetraenoyl)-sn-glycero-3-phosphate + CTP + H(+) = 1-octadecanoyl-2-(5Z,8Z,11Z,14Z-eicosatetraenoyl)-sn-glycero-3-cytidine-5'-diphosphate + diphosphate [RHEA:45648]
Step 3 of 3: phosphatidate cytidylyltransferase (EC 2.7.7.41). Genes: cds1 (H2UIY1)
  a 1,2-diacyl-sn-glycero-3-phosphate + CTP + H(+) = a CDP-1,2-diacyl-sn-glycerol + diphosphate [RHEA:16229]
  1,2-di-(9Z-octadecenoyl)-sn-glycero-3-phosphate + CTP + H(+) = 1,2-di-(9Z-octadecenoyl)-sn-glycero-3-cytidine-5'-diphosphate + diphosphate [RHEA:45676]
  1-hexadecanoyl-2-(5Z,8Z,11Z,14Z-eicosatetraenoyl)-sn-glycero-3-phosphate + CTP + H(+) = 1-hexadecanoyl-2-(5Z,8Z,11Z,14Z-eicosatetraenoyl)-sn-glycero-3-cytidine-5'-diphosphate + diphosphate [RHEA:45652]
  1-octadecanoyl-2-(4Z,7Z,10Z,13Z,16Z,19Z-docosahexaenoyl)-sn-glycero-3-phosphate + CTP + H(+) = 1-octadecanoyl-2-(4Z,7Z,10Z,13Z,16Z,19Z-docosahexaenoyl)-sn-glycero-3-cytidine-5'-diphosphate + diphosphate [RHEA:45668]
  1-octadecanoyl-2-(9Z-octadecenoyl)-sn-glycero-3-phosphate + CTP + H(+) = 1-octadecanoyl-2-(9Z-octadecenoyl)-sn-glycero-3-cytidine-5'-diphosphate + diphosphate [RHEA:45664]
  1,2-di-(9Z,12Z-octadecadienoyl)-sn-glycero-3-phosphate + CTP + H(+) = 1,2-di-(9Z,12Z-octadecadienoyl)-sn-glycero-3-cytidine-5'-diphosphate + diphosphate [RHEA:45672]
  1-octadecanoyl-2-(9Z,12Z-octadecadienoyl)-sn-glycero-3-phosphate + CTP + H(+) = 1-octadecanoyl-2-(9Z,12Z-octadecadienoyl)-sn-glycero-3-cytidine-5'-diphosphate + diphosphate [RHEA:45660]
  1-octadecanoyl-2-(5Z,8Z,11Z,14Z-eicosatetraenoyl)-sn-glycero-3-phosphate + CTP + H(+) = 1-octadecanoyl-2-(5Z,8Z,11Z,14Z-eicosatetraenoyl)-sn-glycero-3-cytidine-5'-diphosphate + diphosphate [RHEA:45648]
  1,2-di-(5Z,8Z,11Z,14Z)-eicosatetraenoyl-sn-glycero-3-phosphate + CTP + H(+) = 1,2-di-(5Z,8Z,11Z,14Z-eicosatetraenoyl)-sn-glycero-3-cytidine-5'-diphosphate + diphosphate [RHEA:45656]
Step 3 of 3: phosphatidate cytidylyltransferase (EC 2.7.7.41). Genes: cds2 (A0A674PAD0)
  a 1,2-diacyl-sn-glycero-3-phosphate + CTP + H(+) = a CDP-1,2-diacyl-sn-glycerol + diphosphate [RHEA:16229]
  1,2-di-(9Z-octadecenoyl)-sn-glycero-3-phosphate + CTP + H(+) = 1,2-di-(9Z-octadecenoyl)-sn-glycero-3-cytidine-5'-diphosphate + diphosphate [RHEA:45676]
  1,2-di-(5Z,8Z,11Z,14Z)-eicosatetraenoyl-sn-glycero-3-phosphate + CTP + H(+) = 1,2-di-(5Z,8Z,11Z,14Z-eicosatetraenoyl)-sn-glycero-3-cytidine-5'-diphosphate + diphosphate [RHEA:45656]
  1-octadecanoyl-2-(9Z,12Z-octadecadienoyl)-sn-glycero-3-phosphate + CTP + H(+) = 1-octadecanoyl-2-(9Z,12Z-octadecadienoyl)-sn-glycero-3-cytidine-5'-diphosphate + diphosphate [RHEA:45660]
  1-octadecanoyl-2-(4Z,7Z,10Z,13Z,16Z,19Z-docosahexaenoyl)-sn-glycero-3-phosphate + CTP + H(+) = 1-octadecanoyl-2-(4Z,7Z,10Z,13Z,16Z,19Z-docosahexaenoyl)-sn-glycero-3-cytidine-5'-diphosphate + diphosphate [RHEA:45668]
  1,2-di-(9Z,12Z-octadecadienoyl)-sn-glycero-3-phosphate + CTP + H(+) = 1,2-di-(9Z,12Z-octadecadienoyl)-sn-glycero-3-cytidine-5'-diphosphate + diphosphate [RHEA:45672]
  1-octadecanoyl-2-(9Z-octadecenoyl)-sn-glycero-3-phosphate + CTP + H(+) = 1-octadecanoyl-2-(9Z-octadecenoyl)-sn-glycero-3-cytidine-5'-diphosphate + diphosphate [RHEA:45664]
  1-hexadecanoyl-2-(5Z,8Z,11Z,14Z-eicosatetraenoyl)-sn-glycero-3-phosphate + CTP + H(+) = 1-hexadecanoyl-2-(5Z,8Z,11Z,14Z-eicosatetraenoyl)-sn-glycero-3-cytidine-5'-diphosphate + diphosphate [RHEA:45652]
  1-octadecanoyl-2-(5Z,8Z,11Z,14Z-eicosatetraenoyl)-sn-glycero-3-phosphate + CTP + H(+) = 1-octadecanoyl-2-(5Z,8Z,11Z,14Z-eicosatetraenoyl)-sn-glycero-3-cytidine-5'-diphosphate + diphosphate [RHEA:45648]
